# Aminobenzoate degradation - Microbulbifer celer
KEGG pathway mcel00627
Organism: Microbulbifer celer (Prokaryotes > Bacteria > other Gammaproteobacteria > Microbulbifer)
Genes are placed on KEGG's reference pathway by orthology. The organism may not use every step.
Class: Metabolism > Xenobiotics biodegradation and metabolism

Reactions:
- Phenol => 4-Hydroxybenzoate. 4-Hydroxybenzoate <=> Phenol + CO2 (R01238, EC 4.1.1.61). Catalysed by flavin prenyltransferase: LPW13_10505.
- Thiobenzamide => Thiobenzamide S-oxide. Thiobenzamide + Oxygen + NADPH + H+ <=> Thiobenzamide S-oxide + NADP+ + H2O (R07836, EC 1.14.13.-). Catalysed by monooxygenase: LPW13_09500.
- Thiobenzamide S-oxide => Thiobenzamide S,S-dioxide. Thiobenzamide S-oxide + NADPH + H+ + Oxygen <=> Thiobenzamide S,S-dioxide + NADP+ + H2O (R07837, EC 1.14.13.-). Catalysed by monooxygenase: LPW13_09500.

Compounds on the reference map, across all species:
Catechol; Anthranilate; Phenol; 4-Hydroxybenzoate; Benzoate; 2,3-Dihydroxybenzoate; 3,4-Dihydroxybenzoate; Benzaldehyde; Aniline; p-Benzoquinone; Benzoyl-CoA; Hydroquinone; 4-Aminobenzoate; 3-Hydroxyanthranilate; 4-Hydroxybenzaldehyde; 4-Hydroxy-3-methoxy-benzaldehyde; 4-Nitrophenol; Crotonoyl-CoA; 1,2,3-Trihydroxybenzene; (S)-3-Hydroxybutanoyl-CoA; Gallate; o-Methoxyphenol; (R)-Mandelate; (S)-Mandelate; 2-Aminophenol; alpha-Oxo-benzeneacetic acid; Phloroglucinol; 2-Maleylacetate; 4-Nitrocatechol; Anthraniloyl-CoA; 4-Hydroxyaniline; Hydroxylaminobenzene; Phenolic phosphate; Benzene-1,2,4-triol; 4-Hydroxybenzoyl-CoA; (S)-4-Hydroxymandelate; 4-Nitrophenyl phosphate; 4-Hydroxyphenylglyoxylate; 2-Pyrone-4,6-dicarboxylate; 2-Aminomuconate semialdehyde; (1E)-4-Oxobut-1-ene-1,2,4-tricarboxylate; 4-Carboxy-2-hydroxymuconate semialdehyde; 2-Amino-5-oxocyclohex-1-enecarbonyl-CoA; 3-O-Methylgallate; Benzoyl phosphate; Vanillyl alcohol; 4-Aminobenzenesulfonate; Terephthalate; Parathion; Aminoparathion; Paraoxon; Diethylthiophosphoric acid; Diethylphosphoric acid; Vanillate; 4-Carboxy-4'-sulfoazobenzene; 4-Sulfocatechol; 3-Sulfomuconate; 4-Sulfolactone; Dihydrophloroglucinol; Nitrobenzene; Nitrosobenzene; 2-Hydroxy-1,4-benzoquinone; (R)-Mandelamide; 1,4-Cyclohexanedione; Benzonitrile; Benzamide; Syringic acid; 3-Nitrophenol; 3-Hydroxyaminophenol; Aminohydroquinone; Phenylboronic acid; o-Nitrobenzoate; o-Hydroxylaminobenzoate; Cyclopropanecarboxylate; Cyclopropanecarboxyl-CoA; 3-Hydroxy-5-oxohexanoate; 3-Hydroxy-5-oxohexanoyl-CoA; Thiobenzamide; Thiobenzamide S-oxide; Thiobenzamide S,S-dioxide; 5-Carboxyvanillic acid; 4-Carboxy-2-hydroxy-6-methoxy-6-oxohexa-2,4-dienoate; 5,5'-Dehydrodivanillate; 2,2',3-Trihydroxy-3'-methoxy-5,5'-dicarboxybiphenyl; 4-[2-(5-Carboxy-2-hydroxy-3-methoxyphenyl)-2-oxoethylidene]-2-hydroxy-2-pentenedioate; 4-Aminocatechol

Related pathways:
- Benzoate degradation; Tryptophan metabolism
